Pyruvate fermentation in Saccharicrinis fermentans DSM 9555 = JCM 21142

Class: Fermentation. Proteins placed by automatic annotation (unreviewed entries).

Sub-pathway: formate from pyruvate
Step 1 of 1: formate C-acetyltransferase (EC 2.3.1.54). Genes: JCM21142_31282 (W7Y529)
  formate + acetyl-CoA = pyruvate + CoA [RHEA:11844]
